Lysine biosynthesis in Cupidesulfovibrio liaohensis KPS

Genome GCF_031326125.1 (Thermodesulfobacteriota); 9 of 12 orthologous groups present.

- MetL1, Aspartate kinase (COG0527; EC 2.7.2.4): KPS_RS01870 (WP_309541805.1, 409 aa)
  L-aspartate + ATP = 4-phospho-L-aspartate + ADP
- Asd, Aspartate-semialdehyde dehydrogenase (COG0136; EC 1.2.1.11): KPS_RS14115 (WP_309540830.1, 349 aa)
  L-aspartate 4-semialdehyde + phosphate + NADP(+) = 4-phospho-L-aspartate + NADPH + H(+)
- DapA, 4-hydroxy-tetrahydrodipicolinate synthase (COG0329; EC 4.3.3.7): KPS_RS03405 (WP_167125511.1, 292 aa)
  L-aspartate 4-semialdehyde + pyruvate = (2S,4S)-4-hydroxy-2,3,4,5-tetrahydrodipicolinate + H2O + H(+)
- DapB, 4-hydroxy-tetrahydrodipicolinate reductase (COG0289; EC 1.17.1.8): KPS_RS02835 (WP_309541944.1, 259 aa)
  (1) (S)-2,3,4,5-tetrahydrodipicolinate + NAD(+) + H2O = (2S,4S)-4-hydroxy-2,3,4,5-tetrahydrodipicolinate + NADH + H(+). (2) (S)-2,3,4,5-tetrahydrodipicolinate + NADP(+) + H2O = (2S,4S)-4-hydroxy-2,3,4,5-tetrahydrodipicolinate + NADPH + H(+)
- AbgB, N-acetyldiaminopimelate deacetylase (COG1473; EC 3.5.1.47): KPS_RS06045 (WP_309542478.1, 400 aa)
  N-acetyl-(2S,6S)-2,6-diaminopimelate + H2O = (2S,6S)-2,6-diaminopimelate + acetate
- DapF, Diaminopimelate epimerase (COG0253; EC 5.1.1.7): KPS_RS03400 (WP_309542042.1, 282 aa), KPS_RS07185 (WP_309542678.1, 318 aa)
  (2S,6S)-2,6-diaminopimelate = meso-2,6-diaminopimelate
- LysA, Diaminopimelate decarboxylase (COG0019; EC 4.1.1.20): KPS_RS02270 (WP_309543035.1, 416 aa), KPS_RS03930 (WP_309542131.1, 474 aa), KPS_RS06035 (WP_309542476.1, 421 aa), KPS_RS09125 (WP_309542990.1, 404 aa)
  meso-2,6-diaminopimelate + H(+) = L-lysine + CO2
- ARO8, 2-aminoadipate aminotransferase (COG1167; EC 2.6.1.39): KPS_RS12435 (WP_309540559.1, 512 aa), KPS_RS17250 (WP_309541346.1, 388 aa), KPS_RS17260 (WP_309541347.1, 486 aa)
  L-2-aminoadipate + 2-oxoglutarate = 2-oxoadipate + L-glutamate
- Saccharopine reductase, EC 1.5.1.10 (COG1748): KPS_RS09130 (WP_309542991.1, 396 aa)
Not found in this genome: DapD (COG2171), LysX (COG0189), Lys2b (COG3320)
